EMBL GEMs Oerskovia turbata NRRL B 8019: Membrane Lipid Metabolism
Organism: Oerskovia turbata NRRL B 8019
48 reactions and 12 genes.
The model file names no subsystems; reactions are grouped by the subsystem or pathway that their identifiers have in BiGG, VMH, KEGG or MetaCyc, so a group may be only a fragment of its pathway.

reaction | equation | compartment | EC | gene rule | PMID
ACOAD1f: Acyl-CoA dehydrogenase (butanoyl-CoA) | Butanoyl-CoA + Flavin adenine dinucleotide oxidized <=> Crotonoyl-CoA + Flavin adenine dinucleotide reduced | cytosol | 1.3.99.3 | WP_030150356.1 | -
ECOAH1: 3-hydroxyacyl-CoA dehydratase (3-hydroxybutanoyl-CoA) | (S)-3-Hydroxybutanoyl-CoA <=> Crotonoyl-CoA + H2O | cytosol | 4.2.1.55 | WP_030153444.1 | -
ACOAD2f: Acyl-CoA dehydrogenase (hexanoyl-CoA) | Flavin adenine dinucleotide oxidized + Hexanoyl-CoA (n-C6:0CoA) <=> Flavin adenine dinucleotide reduced + Trans-Hex-2-enoyl-CoA | cytosol | 1.3.99.3 | WP_030150356.1 | -
ECOAH2: 3-hydroxyacyl-CoA dehydratase (3-hydroxyhexanoyl-CoA) | (S)-3-Hydroxyhexanoyl-CoA <=> H2O + Trans-Hex-2-enoyl-CoA | cytosol | 4.2.1.74 | WP_030153444.1 | -
ACOAD3f: Acyl-CoA dehydrogenase (octanoyl-CoA) | Flavin adenine dinucleotide oxidized + Octanoyl-CoA (n-C8:0CoA) <=> Flavin adenine dinucleotide reduced + Trans-Oct-2-enoyl-CoA | cytosol | 1.3.99.3 | - | -
ECOAH3: 3-hydroxyacyl-CoA dehydratase (3-hydroxyoctanoyl-CoA) | (S)-3-Hydroxyoctanoyl-CoA <=> H2O + Trans-Oct-2-enoyl-CoA | cytosol | 4.2.1.74 | WP_030153444.1 | -
ACOAD5f: Acyl-CoA dehydrogenase (dodecanoyl-CoA) | Dodecanoyl-CoA (n-C12:0CoA) + Flavin adenine dinucleotide oxidized => Trans-Dodec-2-enoyl-CoA + Flavin adenine dinucleotide reduced | cytosol | 1.3.99.3 | - | -
ECOAH5: 3-hydroxyacyl-CoA dehydratase (3-hydroxydodecanoyl-CoA) | (S)-3-Hydroxydodecanoyl-CoA <=> Trans-Dodec-2-enoyl-CoA + H2O | cytosol | 4.2.1.74 | WP_030153444.1 | -
CTECOAI6: 3-cis-2-trans-enoyl-CoA isomerase | Tetradecenoyl-CoA (n-C14:1CoA) <=> Trans-Tetradec-2-enoyl-CoA | cytosol | 5.3.3.8 | - | -
ECOAH6: 3-hydroxyacyl-CoA dehydratase (3-hydroxytetradecanoyl-CoA) | (S)-3-Hydroxytetradecanoyl-CoA <=> H2O + Trans-Tetradec-2-enoyl-CoA | cytosol | 4.2.1.74 | WP_030153444.1 | -
CTECOAI7: 3-cis-2-trans-enoyl-CoA isomerase | Hexadecenoyl-CoA (n-C16:1CoA) <=> Trans-Hexadec-2-enoyl-CoA | cytosol | 5.3.3.8 | - | -
ECOAH7: 3-hydroxyacyl-CoA dehydratase (3-hydroxyhexadecanoyl-CoA) | (S)-3-Hydroxyhexadecanoyl-CoA <=> H2O + Trans-Hexadec-2-enoyl-CoA | cytosol | 4.2.1.74 | WP_030153444.1 | -
CTECOAI8: 3-cis-2-trans-enoyl-CoA isomerase | Octadecenoyl-CoA (n-C18:1CoA) <=> Trans-Octadec-2-enoyl-CoA | cytosol | 5.3.3.8 | - | -
ECOAH8: 3-hydroxyacyl-CoA dehydratase (3-hydroxyoctadecanoyl-CoA) | (S)-3-Hydroxyoctadecanoyl-CoA <=> H2O + Trans-Octadec-2-enoyl-CoA | cytosol | 4.2.1.134 | WP_030153444.1 | -
ACACT1r: Acetyl-CoA C-acetyltransferase | 2 Acetyl-CoA <=> Acetoacetyl-CoA + Coenzyme A | cytosol | 2.3.1.9 | WP_030143922.1 or WP_030150900.1 or WP_030153446.1 or WP_051702871.1 | -
HACD1: 3-hydroxyacyl-CoA dehydrogenase (acetoacetyl-CoA) | Acetoacetyl-CoA + H+ + Nicotinamide adenine dinucleotide - reduced <=> (S)-3-Hydroxybutanoyl-CoA + Nicotinamide adenine dinucleotide | cytosol | 1.1.1.35 | WP_030153444.1 | -
HACD1i: 3-hydroxyacyl-CoA dehydrogenase (acetoacetyl-CoA) | (S)-3-Hydroxybutanoyl-CoA + Nicotinamide adenine dinucleotide => Acetoacetyl-CoA + H+ + Nicotinamide adenine dinucleotide - reduced | cytosol | 1.1.1.35 | WP_030151016.1 or WP_030153444.1 | -
KAT1: 3-ketoacyl-CoA thiolase | Acetoacetyl-CoA + Coenzyme A => 2 Acetyl-CoA | cytosol | 2.3.1.9 | WP_030153446.1 or WP_051702871.1 | -
ACACT2r: Acetyl-CoA C-acyltransferase (butanoyl-CoA) (r) | Acetyl-CoA + Butanoyl-CoA <=> 3-Oxohexanoyl-CoA + Coenzyme A | cytosol | 2.3.1.9 | WP_030150900.1 or WP_030153446.1 or WP_051702871.1 | -
HACD2: 3-hydroxyacyl-CoA dehydrogenase (3-oxohexanoyl-CoA) | 3-Oxohexanoyl-CoA + H+ + Nicotinamide adenine dinucleotide - reduced <=> (S)-3-Hydroxyhexanoyl-CoA + Nicotinamide adenine dinucleotide | cytosol | 1.1.1.35 | WP_030153444.1 | -
HACD2i: 3-hydroxyacyl-CoA dehydrogenase (3-oxohexanoyl-CoA) | (S)-3-Hydroxyhexanoyl-CoA + Nicotinamide adenine dinucleotide => 3-Oxohexanoyl-CoA + H+ + Nicotinamide adenine dinucleotide - reduced | cytosol | 1.1.1.35 | WP_030151016.1 or WP_030153444.1 | -
ACACT3r: Acetyl-CoA C-acyltransferase (hexanoyl-CoA) (r) | Acetyl-CoA + Hexanoyl-CoA (n-C6:0CoA) <=> 3-Oxooctanoyl-CoA + Coenzyme A | cytosol | 2.3.1.9 | WP_030150900.1 or WP_030153446.1 or WP_051702871.1 | -
HACD3: 3-hydroxyacyl-CoA dehydrogenase (3-oxooctanoyl-CoA) | 3-Oxooctanoyl-CoA + H+ + Nicotinamide adenine dinucleotide - reduced <=> (S)-3-Hydroxyoctanoyl-CoA + Nicotinamide adenine dinucleotide | cytosol | 1.1.1.35 | WP_030153444.1 | -
HACD3i: 3-hydroxyacyl-CoA dehydrogenase (3-oxooctanoyl-CoA) | (S)-3-Hydroxyoctanoyl-CoA + Nicotinamide adenine dinucleotide => 3-Oxooctanoyl-CoA + H+ + Nicotinamide adenine dinucleotide - reduced | cytosol | 1.1.1.35 | WP_030151016.1 or WP_030153444.1 | -
ACACT4r: Acetyl-CoA C-acyltransferase (octanoyl-CoA) (r) | Acetyl-CoA + Octanoyl-CoA (n-C8:0CoA) <=> 3-Oxodecanoyl-CoA + Coenzyme A | cytosol | 2.3.1.9 | WP_030150900.1 or WP_030153446.1 or WP_051702871.1 | -
HACD4: 3-hydroxyacyl-CoA dehydrogenase (3-oxodecanoyl-CoA) | 3-Oxodecanoyl-CoA + H+ + Nicotinamide adenine dinucleotide - reduced <=> (S)-3-Hydroxydecanoyl-CoA + Nicotinamide adenine dinucleotide | cytosol | 1.1.1.35 | WP_030153444.1 | -
ECOAH4: 3-hydroxyacyl-CoA dehydratase (3-hydroxydecanoyl-CoA) | (S)-3-Hydroxydecanoyl-CoA <=> Trans-Dec-2-enoyl-CoA + H2O | cytosol | 4.2.1.74 | WP_030153444.1 | -
HACD4i: 3-hydroxyacyl-CoA dehydrogenase (3-oxodecanoyl-CoA) | (S)-3-Hydroxydecanoyl-CoA + Nicotinamide adenine dinucleotide => 3-Oxodecanoyl-CoA + H+ + Nicotinamide adenine dinucleotide - reduced | cytosol | 1.1.1.35 | WP_030151016.1 or WP_030153444.1 | -
ACACT6r: Acetyl-CoA C-acyltransferase (dodecanoyl-CoA) (r) | Acetyl-CoA + Dodecanoyl-CoA (n-C12:0CoA) <=> 3-Oxotetradecanoyl-CoA + Coenzyme A | cytosol | 2.3.1.9 | WP_030150900.1 or WP_030153446.1 or WP_051702871.1 | -
HACD6: 3-hydroxyacyl-CoA dehydrogenase (3-oxotetradecanoyl-CoA) | 3-Oxotetradecanoyl-CoA + H+ + Nicotinamide adenine dinucleotide - reduced <=> (S)-3-Hydroxytetradecanoyl-CoA + Nicotinamide adenine dinucleotide | cytosol | 1.1.1.35 | WP_030153444.1 | -
HACD6i: 3-hydroxyacyl-CoA dehydrogenase (3-oxotetradecanoyl-CoA) | (S)-3-Hydroxytetradecanoyl-CoA + Nicotinamide adenine dinucleotide => 3-Oxotetradecanoyl-CoA + H+ + Nicotinamide adenine dinucleotide - reduced | cytosol | 1.1.1.35 | WP_030151016.1 or WP_030153444.1 | -
ACACT7r: Acetyl-CoA C-acyltransferase (tetradecanoyl-CoA) (r) | Acetyl-CoA + Tetradecanoyl-CoA (n-C14:0CoA) <=> 3-Oxohexadecanoyl-CoA + Coenzyme A | cytosol | 2.3.1.9 | WP_030150900.1 or WP_030153446.1 or WP_051702871.1 | -
HACD7: 3-hydroxyacyl-CoA dehydrogenase (3-oxohexadecanoyl-CoA) | 3-Oxohexadecanoyl-CoA + H+ + Nicotinamide adenine dinucleotide - reduced <=> (S)-3-Hydroxyhexadecanoyl-CoA + Nicotinamide adenine dinucleotide | cytosol | 1.1.1.35 | WP_030153444.1 | -
HACD7i: 3-hydroxyacyl-CoA dehydrogenase (3-oxohexadecanoyl-CoA) | (S)-3-Hydroxyhexadecanoyl-CoA + Nicotinamide adenine dinucleotide => 3-Oxohexadecanoyl-CoA + H+ + Nicotinamide adenine dinucleotide - reduced | cytosol | 1.1.1.35 | WP_030151016.1 or WP_030153444.1 | -
ACACT8r: Acetyl-CoA acyltransferase (hexadecanoyl-CoA), (r) | 3-Oxooctadecanoyl-CoA + Coenzyme A <=> Acetyl-CoA + Palmitoyl-CoA (n-C16:0CoA) | cytosol | - | WP_030153446.1 or WP_051702871.1 | -
ACCOAC: Acetyl-CoA carboxylase | Acetyl-CoA + ATP + Bicarbonate => ADP + H+ + Malonyl-CoA + Phosphate | cytosol | 6.4.1.2 | - | -
MCOATA: Malonyl-CoA-ACP transacylase | Acyl carrier protein + Malonyl-CoA <=> Coenzyme A + Malonyl-[acyl-carrier protein] | cytosol | 2.3.1.86 | WP_051703004.1 | -
C120SN: Fatty acid biosynthesis (n-C12:0) | Acetoacetyl-ACP + 14 H+ + 4 Malonyl-[acyl-carrier protein] + 10 Nicotinamide adenine dinucleotide phosphate - reduced => 4 Acyl carrier protein + 4 CO2 + Dodecanoyl-ACP (n-C12:0ACP) + 5 H2O + 10 Nicotinamide adenine dinucleotide phosphate | cytosol | - | - | -
ACOATA: Acetyl-CoA ACP transacylase | Acyl carrier protein + Acetyl-CoA <=> Acetyl-ACP + Coenzyme A | cytosol | 2.3.1.86 | WP_030150394.1 or WP_030151685.1 | -
KAS14: Beta-ketoacyl-ACP synthase | Acetyl-ACP + H+ + Malonyl-[acyl-carrier protein] => Acyl carrier protein + Acetoacetyl-ACP + CO2 | cytosol | 2.3.1.86 | WP_030150394.1 or WP_030151685.1 or (WP_030150394.1 and WP_030151685.1) | -
KAS16: 3-hydroxy-myristoyl-ACP synthesis | Dodecanoyl-ACP (n-C12:0ACP) + 2 H+ + Malonyl-[acyl-carrier protein] + Nicotinamide adenine dinucleotide phosphate - reduced => (R)-3-Hydroxytetradecanoyl-[acyl-carrier protein] + Acyl carrier protein + CO2 + Nicotinamide adenine dinucleotide phosphate | cytosol | - | (WP_030151685.1 and WP_051703234.1) or (WP_030150394.1 and WP_030151685.1 and WP_051703234.1) or (WP_030150394.1 and WP_030151685.1 and WP_084690373.1) | -
KAS15: Beta-ketoacyl-ACP synthase (2) | Acetyl-CoA + H+ + Malonyl-[acyl-carrier protein] => Acetoacetyl-ACP + CO2 + Coenzyme A | cytosol | 2.3.1.180 | WP_030150394.1 or WP_030151685.1 or (WP_030150394.1 and WP_030151685.1) | -
MACPD: Malonyl-ACP decarboxylase | H+ + Malonyl-[acyl-carrier protein] => Acetyl-ACP + CO2 | cytosol | 4.1.1.87 | WP_030150394.1 or WP_030151685.1 | -
ACACT5r: Acetyl-CoA C-acyltransferase (decanoyl-CoA) (r) | 3-Oxododecanoyl-CoA + Coenzyme A => Acetyl-CoA + Decanoyl-CoA (n-C10:0CoA) | cytosol | 2.3.1.9 | WP_030150900.1 or WP_030153446.1 or WP_051702871.1 | -
HACD5: 3-hydroxyacyl-CoA dehydrogenase (3-oxododecanoyl-CoA) | 3-Oxododecanoyl-CoA + H+ + Nicotinamide adenine dinucleotide - reduced <=> (S)-3-Hydroxydodecanoyl-CoA + Nicotinamide adenine dinucleotide | cytosol | 1.1.1.35 | WP_030153444.1 | -
HACD5i: 3-hydroxyacyl-CoA dehydrogenase (3-oxododecanoyl-CoA) | (S)-3-Hydroxydodecanoyl-CoA + Nicotinamide adenine dinucleotide => 3-Oxododecanoyl-CoA + H+ + Nicotinamide adenine dinucleotide - reduced | cytosol | 1.1.1.35 | WP_030151016.1 or WP_030153444.1 | -
HACD8: 3-hydroxyacyl-CoA dehydrogenase (3-oxooctadecanoyl-CoA), peroxisomal | 3-Oxooctadecanoyl-CoA + H+ + Nicotinamide adenine dinucleotide - reduced <=> (S)-3-Hydroxyoctadecanoyl-CoA + Nicotinamide adenine dinucleotide | cytosol | 1.1.1.35 | WP_030153444.1 | -
HACD8i: 3-hydroxyacyl-CoA dehydrogenase (3-oxooctadecanoyl-CoA) | (S)-3-Hydroxyoctadecanoyl-CoA + Nicotinamide adenine dinucleotide => 3-Oxooctadecanoyl-CoA + H+ + Nicotinamide adenine dinucleotide - reduced | cytosol | 1.1.1.35 | WP_030153444.1 | -

Genes: WP_030143922.1, WP_030150900.1, WP_030153446.1, WP_051702871.1, WP_030150356.1, WP_030150394.1, WP_030151685.1, WP_030153444.1, WP_030151016.1, WP_051703234.1, WP_084690373.1, WP_051703004.1